Glycerol degradation via glycerol kinase pathway in Falsiroseomonas stagni DSM 19981

Class: Polyol metabolism. Proteins placed by automatic annotation (unreviewed entries).

Sub-pathway: sn-glycerol 3-phosphate from glycerol
Step 1 of 1: glycerol kinase (EC 2.7.1.30). Genes: glpK (SAMN02745775_101686, A0A1I3XWJ7)
  glycerol + ATP = sn-glycerol 3-phosphate + ADP + H(+) [RHEA:21644]
